EMBL GEMs Paraburkholderia caballeronis TNe 841: Lipids
Organism: Paraburkholderia caballeronis TNe 841
6 reactions and 5 genes.
The model file names no subsystems; reactions are grouped by the subsystem or pathway that their identifiers have in BiGG, VMH, KEGG or MetaCyc, so a group may be only a fragment of its pathway.

1. Acetyl CoA C acyltransferase  decanoyl CoA (ACACT5r_1), EC 2.3.1.16
   Acetyl-CoA + Decanoyl CoA <=> 3-Oxododecanoyl-CoA + CoA  (cytosol)
   Genes: WP_090542426.1

2. Acetyl CoA C acyltransferase  dodecanoyl CoA (ACACT6r_1)
   Acetyl-CoA + Dodecanoyl CoA n C120CoA <=> 3-Oxotetradecanoyl-CoA + CoA  (cytosol)
   Genes: WP_090542426.1

3. Acyl CoA dehydrogenase  2 methylbutnoyl CoA (ACOAD20), EC 1.3.99.2
   O2 + 2 2-Methylbutanoyl-CoA => 2 H2O + 2 Trans-2-Methylbut-2-enoyl-CoA  (cytosol)
   Genes: WP_090547777.1 or WP_090550858.1

4. Acyl CoA dehydrogenase  decanoyl CoA (ACOAD4_1), EC 1.1.1, 1.3.99.3
   NAD+ + Decanoyl CoA <=> Trans-Dec-2-enoyl-CoA + H+ + NADH  (cytosol)
   Genes: WP_090550858.1 or WP_090552503.1

5. Acyl CoA dehydrogenase  dodecanoyl CoA (ACOAD5_1)
   NAD+ + Dodecanoyl CoA n C120CoA <=> H+ + NADH + Trans Dodec 2 enoyl CoA  (cytosol)
   Genes: WP_090550858.1 or WP_090552503.1

6. 3 hydroxyacyl CoA dehydrogenase (HACOADr)
   NAD+ + 3-Hydroxy-2-methylpropanoate => H+ + NADH + S Methylmalonate semialdehyde  (cytosol)
   Genes: WP_090542424.1

Genes: WP_090542426.1, WP_090547777.1, WP_090550858.1, WP_090552503.1, WP_090542424.1